A KEGG organism pathway
Organism: Rothia aeria (Prokaryotes > Bacteria > Actinomycetota > Rothia)
Derived from the reference map by orthology, which does not show that the pathway is active here.

Genes
* RA11412_2825: tRNA-Met [K14230]
* RA11412_2848: tRNA-Met [K14230]
* RA11412_2851: tRNA-Met [K14230]
* RA11412_0992: chaperone protein DnaK [K04043]
* RA11412_1356: chaperone protein DnaK [K04043]
* RA11412_0151: heat shock protein 60 family chaperone GroEL [K04077; EC 5.6.1.7]
* RA11412_2505: heat shock protein 60 family chaperone GroEL [K04077; EC 5.6.1.7]

This pathway is Integrated stress response (ISR) signaling pathway - Rothia aeria.
KEGG pathway raj04156
Class: Cellular Processes > Cell growth and death
